L-leucine biosynthesis in Chlamydomonas schloesseri

Class: Amino-acid biosynthesis. Proteins placed by automatic annotation (unreviewed entries).

Sub-pathway: L-leucine from 3-methyl-2-oxobutanoate
Step 1 of 4: 2-isopropylmalate synthase (EC 2.3.3.13). Genes: HYH02_011161 (A0A835W4Z3)
  3-methyl-2-oxobutanoate + acetyl-CoA + H2O = (2S)-2-isopropylmalate + CoA + H(+) [RHEA:21524]
Step 3 of 4: 3-isopropylmalate dehydrogenase (EC 1.1.1.85). Genes: HYH02_005036 (A0A835WN35)
  (2R,3S)-3-isopropylmalate + NAD(+) = 4-methyl-2-oxopentanoate + CO2 + NADH [RHEA:32271]

Not placed at a step:
Other members. Genes: HYH02_011932 (A0A835VZW2)
